# Glycine, serine and threonine metabolism - Microcystis panniformis
KEGG pathway mpk00260
Organism: Microcystis panniformis (Prokaryotes > Bacteria > Cyanobacteriota > Microcystis)
Derived from the reference map by orthology, which does not show that the pathway is active here.
Class: Metabolism > Amino acid metabolism

Serine is derived from 3-phospho-D-glycerate, an intermediate of glycolysis, and glycine is derived from serine. Threonine is an essential amino acid, which animals cannot synthesize. In bacteria and plants, threonine is derived from aspartate.

Threonine biosynthesis, aspartate => homoserine => threonine (module M00018, complete in this genome):
1. L-Aspartate => 4-Phospho-L-aspartate. ATP + L-Aspartate <=> ADP + 4-Phospho-L-aspartate (R00480, EC 2.7.2.4). Catalysed by aspartate kinase: VL20_2793.
2. 4-Phospho-L-aspartate => L-Aspartate 4-semialdehyde. L-Aspartate 4-semialdehyde + Orthophosphate + NADP+ <=> 4-Phospho-L-aspartate + NADPH + H+ (R02291, EC 1.2.1.11). Catalysed by aspartate-semialdehyde dehydrogenase: VL20_2097.
3. L-Aspartate 4-semialdehyde <=> L-Homoserine. L-Homoserine + NAD+ <=> L-Aspartate 4-semialdehyde + NADH + H+ (R01773, EC 1.1.1.3). Catalysed by homoserine dehydrogenase: VL20_835. Alternatively: L-Homoserine + NADP+ <=> L-Aspartate 4-semialdehyde + NADPH + H+ (R01775, EC 1.1.1.3). Catalysed by homoserine dehydrogenase: VL20_835.
4. L-Homoserine => O-Phospho-L-homoserine. ATP + L-Homoserine <=> ADP + O-Phospho-L-homoserine (R01771, EC 2.7.1.39). Catalysed by homoserine kinase: VL20_1356.
5. O-Phospho-L-homoserine => L-Threonine. O-Phospho-L-homoserine + H2O <=> L-Threonine + Orthophosphate (R01466, EC 4.2.3.1). Catalysed by threonine synthase: VL20_3064, VL20_698.

Glycine cleavage system (module M00621, complete in this genome):
1. Glycine + Lipoylprotein <=> [Protein]-S8-aminomethyldihydrolipoyllysine + CO2 (R03425, EC 1.4.4.2). Catalysed by glycine cleavage system P protein (glycine dehydrogenase): VL20_5605.
2. [Protein]-S8-aminomethyldihydrolipoyllysine + Tetrahydrofolate <=> Dihydrolipoylprotein + 5,10-Methylenetetrahydrofolate + Ammonia (R04125, EC 2.1.2.10). Catalysed by glycine cleavage system T protein (aminomethyltransferase): VL20_658.
3. Dihydrolipoylprotein => Lipoylprotein. Dihydrolipoylprotein + NAD+ <=> Lipoylprotein + NADH + H+ (R03815, EC 1.8.1.4). Catalysed by dihydrolipoyl dehydrogenase: VL20_5845.
4. From the substrate of step 2: Glycine + Tetrahydrofolate => Ammonia + 5,10-Methylenetetrahydrofolate. Glycine + Tetrahydrofolate + NAD+ <=> 5,10-Methylenetetrahydrofolate + Ammonia + CO2 + NADH + H+ (R01221, EC 1.4.1.27). Catalysed by glycine cleavage system P protein (glycine dehydrogenase): VL20_5605; dihydrolipoyl dehydrogenase: VL20_5845; glycine cleavage system T protein (aminomethyltransferase): VL20_658; glycine cleavage system H protein: VL20_786.

Further reactions:
* L-Serine => Pyruvate. L-Serine <=> Pyruvate + Ammonia (R00220, EC 4.3.1.19). Catalysed by threonine dehydratase: VL20_5328.
* 3-Phospho-D-glycerate <=> 3-Phosphonooxypyruvate. 3-Phospho-D-glycerate + NAD+ <=> 3-Phosphonooxypyruvate + NADH + H+ (R01513, EC 1.1.1.95). Catalysed by D-3-phosphoglycerate dehydrogenase / 2-oxoglutarate reductase: VL20_5860.
* L-Threonine => 2-Oxobutanoate. L-Threonine <=> 2-Oxobutanoate + Ammonia (R00996, EC 4.3.1.19). Catalysed by threonine dehydratase: VL20_5328.
* L-Serine => L-Tryptophan. L-Serine + Indoleglycerol phosphate <=> L-Tryptophan + D-Glyceraldehyde 3-phosphate + H2O (R02722, EC 4.2.1.20). Catalysed by tryptophan synthase alpha chain: VL20_5625.
* D-Glycerate => 3-Phospho-D-glycerate. ATP + D-Glycerate <=> ADP + 3-Phospho-D-glycerate (R01514, EC 2.7.1.31). Catalysed by D-glycerate 3-kinase: VL20_5819.
* 2-Phospho-D-glycerate <=> 3-Phospho-D-glycerate (R01518, EC 5.4.2.11, 5.4.2.12). Catalysed by 2,3-bisphosphoglycerate-dependent phosphoglycerate mutase: VL20_406; 2,3-bisphosphoglycerate-independent phosphoglycerate mutase: VL20_6083.

Modules complete in this genome:
* Threonine biosynthesis, aspartate => homoserine => threonine (M00018)
* Glycine cleavage system (M00621)
